Glycogen biosynthesis in Coccidioides immitis RS

Class: Glycan biosynthesis. Proteins placed by automatic annotation (unreviewed entries).

Member: glycogen(starch) synthase (EC 2.4.1.11). Genes: CIMG_06454 (A0A0D8JT99)
  [(1->4)-alpha-D-glucosyl](n) + UDP-alpha-D-glucose = [(1->4)-alpha-D-glucosyl](n+1) + UDP + H(+) [RHEA:18549]
Other members. Genes: CIMG_06275 (J3K7T5)
